Iron-sulfur cluster biosynthesis in Pseudoalteromonas piscicida

Class: Cofactor biosynthesis. Proteins placed by automatic annotation (unreviewed entries).

Member: cysteine desulfurase (EC 2.8.1.7). Genes: iscS (CEX98_21065, A0A2A5JJY5)
  (sulfur carrier)-H + L-cysteine = (sulfur carrier)-SH + L-alanine [RHEA:43892]
